Carbohydrate-active enzymes of one genome, by CAZy family (locus or protein name [GenBank protein]).
Glycoside Hydrolases (GH) in 37 proteins; GlycosylTransferases (GT) in 56 proteins; Carbohydrate Esterases (CE) in 9 proteins; Carbohydrate-Binding Modules (CBM) in 6 proteins

GH1 (2): RHP72_16475 [WNF44750.1]; RHP72_13740 [WNF44399.1]
GH2 (1): RHP72_20800 [WNF40207.1]
GH3 (2): RHP72_18265 [WNF39755.1]; RHP72_05555 [WNF42866.1]
GH5 (2): RHP72_12815 [WNF44223.1]; RHP72_27580 [WNF41493.1]
GH13 (3): RHP72_18365 [WNF39772.1]; RHP72_16740 (TreY) [WNF39468.1]; RHP72_18705 [WNF39830.1]
GH15 (2): RHP72_18010 [WNF39706.1]; RHP72_03925 (OtsB) [WNF42563.1]
GH16 (2): RHP72_20750 [WNF40197.1]; RHP72_20740 [WNF40195.1]
GH25 (1): RHP72_29010 [WNF41768.1]
GH43 (1): RHP72_01525 [WNF44877.1]
GH57 (1): RHP72_11660 [WNF44686.1]
GH63 (1): RHP72_29015 [WNF41769.1]
GH71 (1): RHP72_04000 [WNF42576.1]
GH76 (1): RHP72_07175 [WNF43168.1]
GH183 (3): RHP72_18465 [WNF44767.1]; RHP72_26400 [WNF41269.1]; RHP72_26440 [WNF41277.1]
GHnc (10): RHP72_20020 [WNF40067.1]; RHP72_20265 [WNF40113.1]; RHP72_20585 [WNF40169.1]; RHP72_11230 [WNF43933.1]; RHP72_20025 [WNF40068.1]; RHP72_21095 [WNF40264.1]; RHP72_20720 [WNF40192.1]; RHP72_22475 [WNF40526.1]; RHP72_21100 [WNF40265.1]; RHP72_06630 [WNF43066.1]
GHnc+CBM50 (1): RHP72_14180 [WNF44477.1]
GT1 (2): RHP72_05255 [WNF42814.1]; RHP72_13215 [WNF44299.1]
GT2 (17): RHP72_06735 [WNF43085.1]; RHP72_01185 [WNF42061.1]; RHP72_06645 [WNF44637.1]; RHP72_06680 [WNF43074.1]; RHP72_09375 [WNF43586.1]; RHP72_01460 [WNF42112.1]; RHP72_09200 (MftF) [WNF43553.1]; RHP72_10810 [WNF43860.1]; RHP72_20775 [WNF40202.1]; RHP72_17740 [WNF39655.1]; RHP72_20785 [WNF40204.1]; RHP72_20765 [WNF40200.1]; RHP72_12090 [WNF44090.1]; RHP72_05015 [WNF44619.1]; RHP72_06685 [WNF43075.1]; RHP72_01475 [WNF42115.1]; RHP72_09300 [WNF43572.1]
GT4 (13): RHP72_20065 (GlgA) [WNF40075.1]; RHP72_06725 [WNF43083.1]; RHP72_11655 [WNF44011.1]; RHP72_08050 [WNF43337.1]; RHP72_06740 [WNF43086.1]; RHP72_06660 [WNF44638.1]; RHP72_13965 [WNF44437.1]; RHP72_17135 [WNF39544.1]; RHP72_05505 [WNF42858.1]; RHP72_06675 [WNF43073.1]; RHP72_08245 (MshA) [WNF44652.1]; RHP72_20755 [WNF40198.1]; RHP72_08685 [WNF43459.1]
GT20 (2): RHP72_06540 [WNF43049.1]; RHP72_04845 [WNF42738.1]
GT26 (1): RHP72_06745 [WNF43087.1]
GT28 (1): RHP72_16970 (MurG) [WNF39512.1]
GT35 (1): RHP72_18700 (GlgP) [WNF39829.1]
GT39 (1): RHP72_21140 [WNF44801.1]
GT51 (3): RHP72_28470 [WNF44858.1]; RHP72_28815 [WNF41730.1]; RHP72_02560 [WNF44596.1]
GT53 (3): RHP72_01345 [WNF44874.1]; RHP72_16470 [WNF44749.1]; RHP72_01340 [WNF42090.1]
GT81 (1): RHP72_20090 [WNF40080.1]
GT83 (1): RHP72_01465 (fragment) [WNF42113.1]
GT85 (1): RHP72_01380 [WNF44875.1]
GT87 (3): RHP72_02105 [WNF42229.1]; RHP72_14460 [WNF44530.1]; RHP72_09045 [WNF43522.1]
GT89 (1): RHP72_01200 (ZomB) [WNF42064.1]
GT119 (3): RHP72_23145 (FtsW) [WNF44814.1]; RHP72_00175 [WNF41870.1]; RHP72_16975 (FtsW) [WNF39513.1]
GTnc (2): RHP72_13710 [WNF44393.1]; RHP72_06445 [WNF43031.1]
CE1 (4): RHP72_01205 [WNF42065.1]; RHP72_17370 [WNF39588.1]; RHP72_26145 [WNF44841.1]; RHP72_01210 [WNF42066.1]
CE4 (1): RHP72_23095 (PuuE) [WNF40647.1]
CE9 (2): RHP72_19070 [WNF39895.1]; RHP72_04760 [WNF42722.1]
CE14 (2): RHP72_20570 (McA) [WNF44795.1]; RHP72_20210 (MshB) [WNF40103.1]
CBM48+GH13 (3): RHP72_18710 (GlgB) [WNF39831.1]; RHP72_16830 (TreZ) [WNF39486.1]; RHP72_16735 (GlgX) [WNF39467.1]
CBM50 (2): RHP72_19290 [WNF39935.1]; RHP72_06290 [WNF43002.1]

This is Rhodococcus sp. SG20037.